Heme A biosynthesis in Asticcacaulis benevestitus DSM 16100 = ATCC BAA-896

Class: Porphyrin-containing compound metabolism. Proteins placed by automatic annotation (unreviewed entries).

Sub-pathway: heme A from heme O
Step 1 of 1: heme a synthase (EC 1.17.99.9). Genes: ctaA (ABENE_06655, V4Q0L9)
  Fe(II)-heme o + 2 A + H2O = Fe(II)-heme a + 2 AH2 [RHEA:63388]
